A KEGG organism pathway
Organism: Sturnira hondurensis (Eukaryotes > Animals > Mammals > Chiroptera)
Derived from the reference map by orthology, which does not show that the pathway is active here.

Interactions and regulation (reference wiring, genes placed by orthology)
- Ethanol inhibits GRIN1 group (GRIN1, GRIN2A, GRIN2B, GRIN2C, GRIN3A, GRIN3B).
- HDAC1 group (HDAC1, HDAC2, HDAC3, HDAC5, HDAC4, HDAC6, HDAC7, HDAC8, HDAC9, HDAC10, HDAC11) binds the complex of MACROH2A1 group (MACROH2A1, MACROH2A2, H2AZ2, H2AC11, H2AX, H2AJ, H2AC25, H2AZ1, 118996332 [H2A], 118996333 [H2A], 118981101 [H2A], 118981102 [H2A], 118981986 [H2A], 118990673 [H2A], 118990676 [H2A], 118990691 [H2A], 118990694 [H2A], 118990695 [H2A], 118990696 [H2A], 118990697 [H2A], 118990709 [H2A], 118982828 [H2A], 118977898 [H2A], 118977902 [H2A], 118977904 [H2A], 118977906 [H2A], 118995073 [H2A]) + H2BK1 group (H2BK1, H2BC12, 118981985 [H2B], 118982028 [H2B], 118990674 [H2B], 118990675 [H2B], 118990698 [H2B], 118990699 [H2B], 118990700 [H2B], 118990701 [H2B], 118990702 [H2B], 118990703 [H2B], 118990710 [H2B], 118990711 [H2B], 118990720 [H2B], 118982829 [H2B], 118977426 [H2B], 118977897 [H2B], 118977905 [H2B], 118977907 [H2B], 118977909 [H2B], 118977910 [H2B]).
- HAT1 binds the complex of H4C9 group (H4C9, 118990704 [H4], 118990705 [H4], 118990706 [H4], 118990712 [H4], 118990713 [H4], 118982827 [H4], 118977912 [H4], 118986237 [H4]) + H3-3B group (H3-3B, H3-3A, H3-4, 118996181 [H3], 118981556 [H3], 118981932 [H3], 118982027 [H3], 118990692 [H3], 118990693 [H3], 118990707 [H3], 118990721 [H3], 118982826 [H3], 118977896 [H3], 118977899 [H3], 118977900 [H3]).
- Dopamine activates DRD2 and DRD1.
- DRD2 activates GNAI2 group (GNAI2, GNAI3, GNAI1, GNAO1, GNB1, GNB2, GNB3, GNB4, GNB5, GNG2, GNG3, GNG4, GNG5, GNG7, GNG8, GNG10, GNG11, GNG14, GNG12, GNG13, GNGT1, GNGT2, 119001978 [GNG5], 118980212 [GNG11]).
- GNAI2 group activates ADCY5.
- ADCY5 activates 3',5'-Cyclic AMP.
- 3',5'-Cyclic AMP activates PRKACB/PRKACA.
- PRKACB/PRKACA activates CREB1 group (CREB1, ATF2, ATF4, CREB3L2, CREB3L4, CREB3L1, CREB3L3, CREB3, CREB5, ATF6B) by phosphorylation.
- CREB1 group induces expression of CRH and BDNF.
- BDNF activates NTRK2.
- DRD1 activates 118996538 [GNAS]/118996540 [GNAS].
- 118996538 [GNAS]/118996540 [GNAS] activates ADCY5.
- Ethanol inhibits SLC29A2/SLC29A1/SLC29A3.
- Adenosine activates ADORA2A/ADORA2B.
- ADORA2A/ADORA2B activates 118996538 [GNAS]/118996540 [GNAS].
- SOS2/SOS1 activates HRAS/KRAS/NRAS.
- HRAS/KRAS/NRAS activates ARAF/BRAF/RAF1.
- ARAF/BRAF/RAF1 activates MAP2K1 by phosphorylation.
- MAP2K1 activates MAPK3/MAPK1 by phosphorylation.
- MAPK3/MAPK1 indirectly induces expression of PDYN.
- CALML6 group (CALML6, CALM1, CALML4, CALML3, CALM2, CALM3, 118990028 [CALM], 118999921 [CALM], 119000796 [CALM], 119001010 [CALM]) activates CAMKK1/CAMKK2 and HRAS/KRAS/NRAS.
- MAPK3/MAPK1 indirectly activates CREB1 group.
- CREB1 group induces expression of FOSB.
- CAMKK1/CAMKK2 activates CAMK4.
- CAMK4 activates CREB1 group by phosphorylation.
- PKIA inhibits PRKACB/PRKACA.
- PRKACB/PRKACA activates PPP1R1B and GRIN1 group by phosphorylation.
- PPP1R1B inhibits PPP1CC/PPP1CA/PPP1CB.
- PPP1CC/PPP1CA/PPP1CB inhibits GRIN1 group by dephosphorylation.

Genes
- TH (118988339): tyrosine 3-monooxygenase [K00501; EC 1.14.16.2]
- DDC (118983501): aromatic-L-amino-acid decarboxylase [K01593; EC 4.1.1.28, 4.1.1.105]
- SLC18A2 (118996317): synaptic vesicular amine transporter [K08155]
- SLC18A1 (118975168): chromaffin granule amine transporter isoform X1 [K08155]
- MAOB (118994607): amine oxidase [flavin-containing] B isoform X1 [K00274; EC 1.4.3.4]
- MAOA (118994608): amine oxidase [flavin-containing] A [K00274; EC 1.4.3.4]
- SLC6A3 (118998658): sodium-dependent dopamine transporter [K05036]
- GRIN1 (118980121): glutamate receptor ionotropic, NMDA 1 isoform X1 [K05208]
- GRIN2A (119002924): glutamate receptor ionotropic, NMDA 2A [K05209]
- GRIN2B (118978468): glutamate receptor ionotropic, NMDA 2B [K05210]
- GRIN2C (119000893): glutamate receptor ionotropic, NMDA 2C isoform X1 [K05211]
- GRIN3A (118979746): glutamate receptor ionotropic, NMDA 3A [K05213]
- GRIN3B (118984396): glutamate receptor ionotropic, NMDA 3B [K05214]
- HDAC1 (118997724): histone deacetylase 1 isoform X1 [K06067; EC 3.5.1.98]
- HDAC2 (119000192): histone deacetylase 2 [K06067; EC 3.5.1.98]
- HDAC3 (118998487): histone deacetylase 3 [K11404; EC 3.5.1.98]
- HDAC5 (119002181): histone deacetylase 5 isoform X1 [K11406; EC 3.5.1.98]
- HDAC4 (119003120): histone deacetylase 4 isoform X1 [K11406; EC 3.5.1.98]
- HDAC6 (118998322): histone deacetylase 6 isoform X1 [K11407; EC 3.5.1.98]
- HDAC7 (118997447): histone deacetylase 7 isoform X1 [K11408; EC 3.5.1.98]
- HDAC8 (118994867): histone deacetylase 8 isoform X1 [K11405; EC 3.5.1.98]
- HDAC9 (118993771): histone deacetylase 9 isoform X1 [K11409; EC 3.5.1.98]
- HDAC10 (118988985): polyamine deacetylase HDAC10 isoform X1 [K18671; EC 3.5.1.98]
- HDAC11 (118980847): histone deacetylase 11 [K11418; EC 3.5.1.98]
- MACROH2A1 (118996215): core histone macro-H2A.1 isoform X1 [K11251]
- 118996332: histone H2A-Bbd type 2/3-like [K11251]
- 118996333: histone H2A-Bbd type 2/3-like [K11251]
- 118981101: histone H2A-Bbd type 2/3-like [K11251]
- 118981102: histone H2A-Bbd type 2/3-like [K11251]
- 118981986: histone H2A type 2-A [K11251]
- 118990673: histone H2A type 1 [K11251]
- 118990676: histone H2A type 1-A-like [K11251]
- 118990691: histone H2A type 1-like [K11251]
- 118990694: histone H2A type 1 [K11251]
- 118990695: histone H2A type 1 [K11251]
- 118990696: histone H2A type 1 [K11251]
- 118990697: histone H2A type 1-like [K11251]
- 118990709: histone H2A type 1 [K11251]
- 118982828: histone H2A [K11251]
- MACROH2A2 (118975319): core histone macro-H2A.2 [K11251]
- H2AZ2 (118983474): histone H2A.V isoform X1 [K11251]
- 118977898: histone H2A type 1-H-like [K11251]
- H2AC11 (118977901): histone H2A type 1 [K11251]
- 118977902: histone H2A type 1 [K11251]
- 118977904: histone H2A type 1 [K11251]
- 118977906: histone H2A type 1-H [K11251]
- H2AX (119001918): histone H2AX [K11251]
- H2AJ (118978342): histone H2A.J [K11251]
- H2AC25 (119002769): histone H2A type 3 [K11251]
- 118995073: histone H2A.Z-like [K11251]
- H2AZ1 (118979963): histone H2A.Z [K11251]
- 118981985: histone H2B type 2-E [K11252]
- 118982028: histone H2B type 2-F [K11252]
- 118990674: histone H2B type 1-A [K11252]
- 118990675: histone H2B type 1-A [K11252]
- 118990698: histone H2B type 1-C/E/F/G/I [K11252]
- 118990699: histone H2B type 1-B-like [K11252]
- 118990700: histone H2B type 1-C/E/F/G/I [K11252]
- 118990701: histone H2B type 1-C/E/F/G/I-like [K11252]
- 118990702: histone H2B type 1-C/E/F/G/I [K11252]
- 118990703: histone H2B type 1-C/E/F/G/I [K11252]
- 118990710: histone H2B type 1-C/E/F/G/I [K11252]
- 118990711: histone H2B type 1-C/E/F/G/I [K11252]
- 118990720: histone H2B type 1-M-like [K11252]
- 118982829: histone H2B [K11252]
- H2BK1 (118975514): histone H2B type 2-E1 [K11252]
- 118977426: histone H2B subacrosomal variant-like [K11252]
- 118977897: histone H2B type 1-K [K11252]
- 118977905: histone H2B type 1-M-like [K11252]
- 118977907: histone H2B type 1-M [K11252]
- H2BC12 (118977908): histone H2B type 1-K [K11252]
- 118977909: histone H2B type 1-M-like [K11252]
- 118977910: histone H2B type 1-C/E/F/G/I [K11252]
- 118996181: histone H3.3C-like [K11253]
- 118981556: histone H3.3A [K11253]
- 118981932: uncharacterized protein LOC118981932 [K11253]
- 118982027: histone H3 [K11253]
- 118990692: histone H3.1 [K11253]
- 118990693: histone H3.1 [K11253]
- 118990707: histone H3.1-like [K11253]
- 118990721: uncharacterized protein LOC118990721 [K11253]
- 118982826: histone H3 [K11253]
- H3-3B (119000437): histone H3.3A [K11253]
- 118977896: histone H3.1 [K11253]
- 118977899: histone H3.1 [K11253]
- 118977900: histone H3.1 [K11253]
- H3-3A (119003148): histone H3.3A [K11253]
- H3-4 (119003217): LOW QUALITY PROTEIN: histone H3.3C [K11253]
- 118990704: histone H4 [K11254]
- 118990705: histone H4 [K11254]
- 118990706: histone H4 [K11254]
- 118990712: histone H4 [K11254]
- 118990713: histone H4 [K11254]
- 118982827: histone H4 [K11254]
- H4C9 (118977911): histone H4 [K11254]
- 118977912: histone H4 [K11254]
- 118986237: histone H4 [K11254]
- HAT1 (118985706): histone acetyltransferase type B catalytic subunit isoform X1 [K11303; EC 2.3.1.48]
- DRD1 (118994966): D(1A) dopamine receptor [K04144]
- 118996538: guanine nucleotide-binding protein G(s) subunit alpha-like isoform X1 [K04632]
- 118996540: neuroendocrine secretory protein 55-like [K04632]
- DRD2 (119000546): D(2) dopamine receptor [K04145]
- GNAI2 (118989455): guanine nucleotide-binding protein G(i) subunit alpha-2 [K04630]
- GNAI3 (118990034): guanine nucleotide-binding protein G(i) subunit alpha [K04630]
- GNAI1 (119000994): guanine nucleotide-binding protein G(i) subunit alpha-1 [K04630]
- GNAO1 (118983964): guanine nucleotide-binding protein G(o) subunit alpha isoform X1 [K04534]
- GNB1 (118998185): guanine nucleotide-binding protein G(I)/G(S)/G(T) subunit beta-1 [K04536]
- GNB2 (118992860): guanine nucleotide-binding protein G(I)/G(S)/G(T) subunit beta-2 [K04537]
- GNB3 (119002185): guanine nucleotide-binding protein G(I)/G(S)/G(T) subunit beta-3 [K07825]
- GNB4 (118995666): guanine nucleotide-binding protein subunit beta-4 [K04538]
- GNB5 (118992638): guanine nucleotide-binding protein subunit beta-5 isoform X1 [K04539]
- GNG2 (118992392): guanine nucleotide-binding protein G(I)/G(S)/G(O) subunit gamma-2 [K07826]
- GNG3 (118991623): guanine nucleotide-binding protein G(I)/G(S)/G(O) subunit gamma-3 [K04540]
- GNG4 (118980656): guanine nucleotide-binding protein G(I)/G(S)/G(O) subunit gamma-4 [K04541]
- GNG5 (118997366): guanine nucleotide-binding protein G(I)/G(S)/G(O) subunit gamma-5 [K04542]
- 119001978: LOW QUALITY PROTEIN: guanine nucleotide-binding protein G(I)/G(S)/G(O) subunit gamma-5-like [K04542]
- GNG7 (118984459): guanine nucleotide-binding protein G(I)/G(S)/G(O) subunit gamma-7 [K04543]
- GNG8 (118995956): guanine nucleotide-binding protein G(I)/G(S)/G(O) subunit gamma-8 [K04544]
- GNG10 (118979604): guanine nucleotide-binding protein G(I)/G(S)/G(O) subunit gamma-10 [K04545]
- 118980212: LOW QUALITY PROTEIN: guanine nucleotide-binding protein G(I)/G(S)/G(O) subunit gamma-11-like [K04546]
- GNG11 (118987353): guanine nucleotide-binding protein G(I)/G(S)/G(O) subunit gamma-11 [K04546]
- GNG14 (118984142): putative guanine nucleotide-binding protein G(I)/G(S)/G(O) subunit gamma-14 isoform X1 [K04347]
- GNG12 (118984613): guanine nucleotide-binding protein G(I)/G(S)/G(O) subunit gamma-12 [K04347]
- GNG13 (118978877): guanine nucleotide-binding protein G(I)/G(S)/G(O) subunit gamma-13 [K04547]
- GNGT1 (118987352): guanine nucleotide-binding protein G(T) subunit gamma-T1 [K04548]
- GNGT2 (118978071): guanine nucleotide-binding protein G(I)/G(S)/G(O) subunit gamma-T2 [K04549]
- SLC29A2 (118991774): equilibrative nucleoside transporter 2 [K15014]
- SLC29A1 (118992101): equilibrative nucleoside transporter 1 isoform X1 [K15014]
- SLC29A3 (118993447): equilibrative nucleoside transporter 3 [K15014]
- ADORA2A (119001852): adenosine receptor A2a [K04266]
- ADORA2B (119002796): adenosine receptor A2b isoform X1 [K04267]
- ADCY5 (118990736): adenylate cyclase type 5 isoform X1 [K08045; EC 4.6.1.1]
- PRKACB (118997372): cAMP-dependent protein kinase catalytic subunit beta isoform X1 [K04345; EC 2.7.11.11]
- PRKACA (118984085): cAMP-dependent protein kinase catalytic subunit alpha [K04345; EC 2.7.11.11]
- CREB1 (118985184): cyclic AMP-responsive element-binding protein 1 isoform X1 [K05870]
- ATF2 (118985682): cyclic AMP-dependent transcription factor ATF-2 isoform X1 [K04450]
- ATF4 (119002317): cyclic AMP-dependent transcription factor ATF-4 [K04374]
- CREB3L2 (118989103): cyclic AMP-responsive element-binding protein 3-like protein 2 [K09048]
- CREB3L4 (118990202): cyclic AMP-responsive element-binding protein 3-like protein 4 [K09048]
- CREB3L1 (118974492): cyclic AMP-responsive element-binding protein 3-like protein 1 isoform X1 [K09048]
- CREB3L3 (118984506): cyclic AMP-responsive element-binding protein 3-like protein 3 isoform X1 [K09048]
- CREB3 (118979891): cyclic AMP-responsive element-binding protein 3 isoform X1 [K09048]
- CREB5 (118983579): cyclic AMP-responsive element-binding protein 5 [K09047]
- ATF6B (118991453): cyclic AMP-dependent transcription factor ATF-6 beta isoform X1 [K09049]
- CRH (118995287): corticoliberin [K05256]
- BDNF (118983123): brain-derived neurotrophic factor [K04355]
- NTRK2 (118979587): BDNF/NT-3 growth factors receptor isoform X1 [K04360; EC 2.7.10.1]
- SHC1 (118990179): SHC-transforming protein 1 isoform X1 [K06279]
- SHC2 (118984370): SHC-transforming protein 2 [K17447]
- SHC3 (118993733): SHC-transforming protein 3 [K17448]
- SHC4 (118992600): SHC-transforming protein 4 [K17449]
- GRB2 (119000762): growth factor receptor-bound protein 2 [K04364]
- SOS2 (118992372): son of sevenless homolog 2 [K03099]
- SOS1 (119001478): son of sevenless homolog 1 isoform X1 [K03099]
- HRAS (118982230): GTPase HRas isoform X1 [K02833]
- KRAS (118978497): GTPase KRas isoform X1 [K07827]
- NRAS (118981977): GTPase NRas [K07828]
- ARAF (118998301): serine/threonine-protein kinase A-Raf isoform X1 [K08845; EC 2.7.11.1]
- BRAF (118989073): serine/threonine-protein kinase B-raf isoform X1 [K04365; EC 2.7.11.1]
- RAF1 (118990300): RAF proto-oncogene serine/threonine-protein kinase [K04366; EC 2.7.11.1]
- MAP2K1 (118992336): dual specificity mitogen-activated protein kinase kinase 1 [K04368; EC 2.7.12.2]
- MAPK3 (119000423): mitogen-activated protein kinase 3 [K04371; EC 2.7.11.24]
- MAPK1 (119001903): mitogen-activated protein kinase 1 [K04371; EC 2.7.11.24]
- PDYN (118985608): proenkephalin-B [K15840]
- 118990028: calmodulin-1 [K02183]
- CALML6 (118998106): calmodulin-like protein 6 [K02183]
- 118999921: calmodulin-alpha-like [K02183]
- CALM1 (118976572): calmodulin-1 [K02183]
- CALML4 (118992351): LOW QUALITY PROTEIN: calmodulin-like protein 4 [K02183]
- 119000796: calmodulin-A-like [K02183]
- CALML3 (119000797): calmodulin-like protein 3 [K02183]
- 119001010: calmodulin-2/4 [K02183]
- CALM2 (119001255): calmodulin-2 [K02183]
- CALM3 (118995942): calmodulin-3 [K02183]
- CAMKK1 (118975564): calcium/calmodulin-dependent protein kinase kinase 1 [K00908; EC 2.7.11.17]
- CAMKK2 (118991080): calcium/calmodulin-dependent protein kinase kinase 2 isoform X1 [K07359; EC 2.7.11.17]
- CAMK4 (118977337): calcium/calmodulin-dependent protein kinase type IV [K05869; EC 2.7.11.17]
- FOSB (118995531): protein fosB isoform X1 [K09029]
- PPP1R1B (118978099): protein phosphatase 1 regulatory subunit 1B [K15494]
- PPP1CC (118991095): serine/threonine-protein phosphatase PP1-gamma catalytic subunit [K06269; EC 3.1.3.16]
- PPP1CA (118991813): serine/threonine-protein phosphatase PP1-alpha catalytic subunit [K06269; EC 3.1.3.16]
- PPP1CB (119001313): serine/threonine-protein phosphatase PP1-beta catalytic subunit [K06269; EC 3.1.3.16]
- PKIA (118997772): cAMP-dependent protein kinase inhibitor alpha [K15985]

Compounds on the reference map, across all species
L-Glutamate; Hydrogen peroxide; Calcium cation; L-Tyrosine; Adenosine; 3,4-Dihydroxy-L-phenylalanine; Ethanol; 3',5'-Cyclic AMP; 3,4-Dihydroxyphenylacetate; Dopamine

Name of this pathway: Alcoholism - Sturnira hondurensis
KEGG pathway shon05034
Class: Human Diseases > Substance dependence

Alcoholism, also called dependence on alcohol (ethanol), is a chronic relapsing disorder that is progressive and has serious detrimental health outcomes. As one of the primary mediators of the rewarding effects of alcohol, dopaminergic ventral tegmental area (VTA) projections to the nucleus accumbens (NAc) have been identified. Acute exposure to alcohol stimulates dopamine release into the NAc, which activates D1 receptors, stimulating PKA signaling and subsequent CREB-mediated gene expression, whereas chronic alcohol exposure leads to an adaptive downregulation of this pathway, in particular of CREB function. The decreased CREB function in the NAc may promote the intake of drugs of abuse to achieve an increase in reward and thus may be involved in the regulation of positive affective states of addiction. PKA signaling also affects NMDA receptor activity and may play an important role in neuroadaptation in response to chronic alcohol exposure.

Related pathways
- MAPK signaling pathway; Dopaminergic synapse
